A KEGG organism pathway
Organism: Dickeya parazeae (Prokaryotes > Bacteria > Enterobacteria > Dickeya)
Genes are placed on KEGG's reference pathway by orthology. The organism may not use every step.

Genes:
Dd586_3106: ribonuclease III [K03685; EC 3.1.26.3]
Dd586_3672: Exonuclease RNase T and DNA polymerase III [K13288; EC 3.1.-.-]

Name of this pathway: Ribosome biogenesis in eukaryotes - Dickeya parazeae
KEGG pathway ddc03008
Class: Genetic Information Processing > Translation
